Type X secretion system in Peptacetobacter hiranonis DSM 13275

Genome GCF_008151785.1 (Clostridia); 1 of 6 orthologous groups present.

- ChiX, Type X secretion system peptidoglycan hydrolase component ChiX (COG6078): KGNDJEFE_RS05375 (WP_083780542.1, 491 aa)
Not found in this genome: ChiW (COG6077), ChiY (COG6079), ChiZ (COG6080), LydA (COG6081), ZliS (COG3926)
